A KEGG organism pathway
Organism: Desulfotomaculum nigrificans (Prokaryotes > Bacteria > Clostridia > Desulfotomaculum)
Projected from a reference pathway through KEGG orthologs, so not all of it need apply to this organism.
Only part of this genome's gene assignments is listed here.

## Genes
* Desca_0240: DNA-directed RNA polymerase subunit alpha [K03040; EC 2.7.7.6]
* Desca_0204: DNA-directed RNA polymerase subunit beta [K03043; EC 2.7.7.6]
* Desca_0205: DNA-directed RNA polymerase subunit beta' [K03046; EC 2.7.7.6]
* Desca_1281: DNA-directed RNA polymerase subunit omega [K03060; EC 2.7.7.6]

The pathway described above: RNA polymerase - Desulfotomaculum nigrificans
KEGG pathway dca03020
Class: Genetic Information Processing > Transcription
